Myo-inositol biosynthesis in Horornis vulcanius

Class: Polyol metabolism. Proteins placed by automatic annotation (unreviewed entries).

Other members. Genes: Impa2 (HORVUL_R03827, A0A7L3M4Y9)
